Organism: Pseudalgibacter alginicilyticus. Proteins placed by automatic annotation (unreviewed entries).

Sub-pathway: protein N(6)-(lipoyl)lysine from octanoyl-[acyl-carrier-protein]
Step 1 of 2: lipoyl(octanoyl) transferase (EC 2.3.1.181). Genes: lipB (APS56_13645, A0A0P0CIT0)
  octanoyl-[ACP] + L-lysyl-[protein] = N(6)-octanoyl-L-lysyl-[protein] + holo-[ACP] + H(+) [RHEA:17665]
Step 2 of 2: lipoyl synthase (EC 2.8.1.8). Genes: lipA (APS56_14725, A0A0P0CJA8)
  [[Fe-S] cluster scaffold protein carrying a second [4Fe-4S](2+) cluster] + N(6)-octanoyl-L-lysyl-[protein] + 2 oxidized [2Fe-2S]-[ferredoxin] + 2 S-adenosyl-L-methionine + 4 H(+) = [[Fe-S] cluster scaffold protein] + N(6)-[(R)-dihydrolipoyl]-L-lysyl-[protein] + 4 Fe(3+) + 2 hydrogen sulfide + 2 5'-deoxyadenosine + 2 L-methionine + 2 reduced [2Fe-2S]-[ferredoxin] [RHEA:16585]

Pathway: protein lipoylation via endogenous pathway (protein modification) in Pseudalgibacter alginicilyticus.
